Pathway: Arginine and proline metabolism - Acinetobacter suaedae
KEGG pathway asue00330
Organism: Acinetobacter suaedae (Prokaryotes > Bacteria > other Gammaproteobacteria > Acinetobacter)
Genes are placed on KEGG's reference pathway by orthology. The organism may not use every step.
Only part of this genome's gene assignments is listed here.
Class: Metabolism > Amino acid metabolism

Arginine succinyltransferase pathway, arginine => glutamate (module M00879, complete in this genome):
1) L-Arginine => N2-Succinyl-L-arginine. Succinyl-CoA + L-Arginine <=> CoA + N2-Succinyl-L-arginine (R00832, EC 2.3.1.109). Catalysed by arginine N-succinyltransferase: astA (F2A31_10985).
2) N2-Succinyl-L-arginine => N2-Succinyl-L-ornithine. N2-Succinyl-L-arginine + 2 H2O <=> N2-Succinyl-L-ornithine + CO2 + 2 Ammonia (R04189, EC 3.5.3.23). Catalysed by succinylarginine dihydrolase: astB (F2A31_10975).
3) N2-Succinyl-L-ornithine => N-Succinyl-L-glutamate 5-semialdehyde. Reaction R04217.
4) N-Succinyl-L-glutamate 5-semialdehyde => N-Succinyl-L-glutamate. N-Succinyl-L-glutamate 5-semialdehyde + NAD+ + H2O <=> N-Succinyl-L-glutamate + NADH + H+ (R05049, EC 1.2.1.71). Catalysed by succinylglutamic semialdehyde dehydrogenase: astD (F2A31_10980).
5) N-Succinyl-L-glutamate => L-Glutamate. N-Succinyl-L-glutamate + H2O <=> L-Glutamate + Succinate (R00411, EC 3.5.1.96). Catalysed by succinylglutamate desuccinylase: astE (F2A31_10970).

Proline degradation, proline => glutamate (module M00970, complete in this genome):
1) L-Proline => (S)-1-Pyrroline-5-carboxylate. L-Proline + Quinone <=> (S)-1-Pyrroline-5-carboxylate + Hydroquinone (R01253, EC 1.5.5.2). Catalysed by RHH-type transcriptional regulator, proline utilization regulon repressor / proline dehydrogenase / delta 1-pyrroline-5-carboxylate dehydrogenase: putA (F2A31_08805).
2) (S)-1-Pyrroline-5-carboxylate <=> L-Glutamate 5-semialdehyde. L-Glutamate 5-semialdehyde <=> (S)-1-Pyrroline-5-carboxylate + H2O (R03314). Non-enzymatic.
3) L-Glutamate 5-semialdehyde => L-Glutamate. L-Glutamate 5-semialdehyde + NADP+ + H2O <=> L-Glutamate + NADPH + H+ (R13148, EC 1.2.1.88). Catalysed by RHH-type transcriptional regulator, proline utilization regulon repressor / proline dehydrogenase / delta 1-pyrroline-5-carboxylate dehydrogenase: putA.

Further reactions:
- 4-Guanidinobutanamide => 4-Guanidinobutanoate. 4-Guanidinobutanamide + H2O <=> 4-Guanidinobutanoate + Ammonia (R03180, EC 3.5.1.4). Catalysed by amidase: F2A31_08665.
- L-Glutamate 5-semialdehyde => L-Glutamate. L-Glutamate 5-semialdehyde + NAD+ + H2O <=> L-Glutamate + NADH + H+ (R00245, EC 1.2.1.88). Catalysed by RHH-type transcriptional regulator, proline utilization regulon repressor / proline dehydrogenase / delta 1-pyrroline-5-carboxylate dehydrogenase: putA.
- (S)-1-Pyrroline-5-carboxylate => L-Glutamate. (S)-1-Pyrroline-5-carboxylate + NAD+ + 2 H2O <=> L-Glutamate + NADH + H+ (R00707, EC 1.2.1.88). Catalysed by RHH-type transcriptional regulator, proline utilization regulon repressor / proline dehydrogenase / delta 1-pyrroline-5-carboxylate dehydrogenase: putA.
- L-4-Hydroxyglutamate semialdehyde => L-erythro-4-Hydroxyglutamate. L-erythro-4-Hydroxyglutamate + NADH + H+ <=> L-4-Hydroxyglutamate semialdehyde + NAD+ + H2O (R05051, EC 1.2.1.88). Catalysed by RHH-type transcriptional regulator, proline utilization regulon repressor / proline dehydrogenase / delta 1-pyrroline-5-carboxylate dehydrogenase: putA.
- L-erythro-4-Hydroxyglutamate => (4R)-4-Hydroxy-2-oxoglutarate. L-erythro-4-Hydroxyglutamate + 2-Oxoglutarate <=> (4R)-4-Hydroxy-2-oxoglutarate + L-Glutamate (R05052, EC 2.6.1.1). Catalysed by aspartate aminotransferase: F2A31_05045.
- L-1-Pyrroline-3-hydroxy-5-carboxylate => L-erythro-4-Hydroxyglutamate. L-1-Pyrroline-3-hydroxy-5-carboxylate + NAD+ + 2 H2O <=> L-erythro-4-Hydroxyglutamate + NADH + H+ (R04444, EC 1.2.1.88). Catalysed by RHH-type transcriptional regulator, proline utilization regulon repressor / proline dehydrogenase / delta 1-pyrroline-5-carboxylate dehydrogenase: putA.
- L-1-Pyrroline-3-hydroxy-5-carboxylate => L-erythro-4-Hydroxyglutamate. L-1-Pyrroline-3-hydroxy-5-carboxylate + NADP+ + 2 H2O <=> L-erythro-4-Hydroxyglutamate + NADPH + H+ (R04445, EC 1.2.1.88). Catalysed by RHH-type transcriptional regulator, proline utilization regulon repressor / proline dehydrogenase / delta 1-pyrroline-5-carboxylate dehydrogenase: putA.

Modules complete in this genome:
- Arginine succinyltransferase pathway, arginine => glutamate (M00879)
- Proline degradation, proline => glutamate (M00970)
